Organism: Brenneria alni. Proteins placed by automatic annotation (unreviewed entries).

Member: enoyl-[acyl-carrier-protein] reductase (NADH) (EC 1.3.1.9). Genes: BIY29_05765 (A0A421DRD0)
  a 2,3-saturated acyl-[ACP] + NAD(+) = a (2E)-enoyl-[ACP] + NADH + H(+) [RHEA:10240]
Member: beta-ketoacyl-[acyl-carrier-protein] synthase III (EC 2.3.1.180). Genes: fabH (BIY29_04120, A0A421DS56)
  malonyl-[ACP] + acetyl-CoA + H(+) = 3-oxobutanoyl-[ACP] + CO2 + CoA [RHEA:12080]
Member: 3-hydroxyacyl-[acyl-carrier-protein] dehydratase (EC 4.2.1.59); trans-2-decenoyl-[acyl-carrier-protein] isomerase (EC 5.3.3.14). Genes: fabA (BIY29_06970, A0A421DQP3)
  a (3R)-hydroxyacyl-[ACP] = a (2E)-enoyl-[ACP] + H2O [RHEA:13097]
  (3R)-hydroxydecanoyl-[ACP] = (2E)-decenoyl-[ACP] + H2O [RHEA:41860]
  (2E)-decenoyl-[ACP] = (3Z)-decenoyl-[ACP] [RHEA:23568]
Member: 3-oxoacyl-[acyl-carrier-protein] reductase (EC 1.1.1.100). Genes: fabG (BIY29_04110, A0A421DS44)
  a (3R)-hydroxyacyl-[ACP] + NADP(+) = a 3-oxoacyl-[ACP] + NADPH + H(+) [RHEA:17397]
Member: beta-ketoacyl-[acyl-carrier-protein] synthase I (EC 2.3.1.41). Genes: BIY29_08175 (A0A421DPV0)
  a fatty acyl-[ACP] + malonyl-[ACP] + H(+) = a 3-oxoacyl-[ACP] + holo-[ACP] + CO2 [RHEA:22836]
  (3Z)-decenoyl-[ACP] + malonyl-[ACP] + H(+) = 3-oxo-(5Z)-dodecenoyl-[ACP] + holo-[ACP] + CO2 [RHEA:54940]
Member: beta-ketoacyl-[acyl-carrier-protein] synthase I (EC 2.3.1.41); beta-ketoacyl-[acyl-carrier-protein] synthase II (EC 2.3.1.179). Genes: BIY29_04100 (A0A421DS32)
  a fatty acyl-[ACP] + malonyl-[ACP] + H(+) = a 3-oxoacyl-[ACP] + holo-[ACP] + CO2 [RHEA:22836]
  (9Z)-hexadecenoyl-[ACP] + malonyl-[ACP] + H(+) = 3-oxo-(11Z)-octadecenoyl-[ACP] + holo-[ACP] + CO2 [RHEA:55040]
Member: [acyl-carrier-protein] S-malonyltransferase (EC 2.3.1.39). Genes: BIY29_04115 (A0A421DS48)
  holo-[ACP] + malonyl-CoA = malonyl-[ACP] + CoA [RHEA:41792]
Other members. Genes: BIY29_14505 (A0A421DL84), BIY29_14120 (A0A421DLC0), acpP (BIY29_14115, A0A421DLE0), BIY29_13015 (A0A421DM10), BIY29_13020 (A0A421DM96), BIY29_12025 (A0A421DMM4), acpP (BIY29_12085, A0A421DMQ1), BIY29_12040 (A0A421DMR3), acpP (BIY29_04105, A0A421DS59), BIY29_02490 (A0A421DSW7)

Pathway: fatty acid biosynthesis (lipid metabolism) in Brenneria alni.
